A KEGG organism pathway
Organism: Apostichopus japonicus (Japanese sea cucumber) (Eukaryotes > Animals > other Deuterostomes > Echinoderms)
Genes are placed on KEGG's reference pathway by orthology. The organism may not use every step.
Only part of this genome's gene assignments is listed here.

[Interactions and regulation (reference wiring, genes placed by orthology)]
  139959169 [MIOS] group (139959169 [MIOS], 139965665 [SEH1], 139958859 [WDR24], 139965326 [WDR59], 139961709 [SEC13]) inhibits 139961975 [NPRL2]/139960325 [NPRL3].
  139961975 [NPRL2]/139960325 [NPRL3] inhibits 139975043 [RRAGA_B].
  139975043 [RRAGA_B] binds 139984916 [RRAGC_D].
  AMP activates 139977562 [PRKAA].
  139977562 [PRKAA] activates the complex of 139959528 [TSC2] + 139983569 [TBC1D7] by phosphorylation.
  139977562 [PRKAA] inhibits 139975837 [MTOR] by phosphorylation.
  The complex of 139959528 [TSC2] + 139983569 [TBC1D7] inhibits 139966508 [RHEB].
  139966508 [RHEB] activates 139975837 [MTOR].
  139975837 [MTOR] binds 139959637 [MLST8], 139959494 [TELO2], 139960595 [RAPTOR] and 139976005 [TTI1].
  139975837 [MTOR] activates 139981495 [CLIP1], 139984220 [LPIN] and 139980659 [RPS6KB] by phosphorylation.
  139975837 [MTOR] inhibits 139981186 [ULK2] and 139968657 [EIF4EBP1] by phosphorylation.
  139959494 [TELO2] binds 139976005 [TTI1].
  139980659 [RPS6KB] activates 139966868 [EIF4B] and 139979203 [RP-S6e] by phosphorylation.
  The complex of 139976320 [STK11] + 139966321 [STRADA] + 139974693 [CAB39] activates 139977562 [PRKAA] by phosphorylation.
  139974869 [SLC38A9] activates 139979591 [LAMTOR1] group (139979591 [LAMTOR1], 139960633 [LAMTOR2], 139971148 [LAMTOR3], 139974764 [LAMTOR4]).
  139979591 [LAMTOR1] group activates the complex of 139975043 [RRAGA_B] + 139984916 [RRAGC_D].
  The complex of 139975043 [RRAGA_B] + 139984916 [RRAGC_D] activates 139975837 [MTOR].
  139976896 [ATPeV1A] group (139976896 [ATPeV1A], 139967313 [ATPeV1B], 139983657 [ATPeV1C], 139972044 [ATPeV1D], 139971111 [ATPeV1E], 139966215 [ATPeV1F], 139964079 [ATPeV1G], 139984259 [ATPeV1H]) activates 139979591 [LAMTOR1] group.
  139968816 [FNIP2] binds 139960375 [FLCN].
  The complex of 139960375 [FLCN] + 139968816 [FNIP2] activates the complex of 139975043 [RRAGA_B] + 139984916 [RRAGC_D].
  139974792 [SKP2] inhibits 139975043 [RRAGA_B] by ubiquitination.
  139965016 [WNT1] group (139965016 [WNT1], 139961776 [WNT2], 139976108 [WNT4], 139978724 [WNT4], 139961658 [WNT5], 139965018 [WNT6], 139961645 [WNT7], 139968847 [WNT8], 139965017 [WNT9], 139964454 [WNT10], 139962045 [WNT16]) activates 139964637 [FZD1_7] group (139964637 [FZD1_7], 139962985 [FZD4], 139964822 [FZD5_8], 139962793 [FZD9_10]).
  139964637 [FZD1_7] group activates 139976338 [DVL].
  139976338 [DVL] inhibits 139977252 [GSK3B].
  139977252 [GSK3B] activates the complex of 139959528 [TSC2] + 139983569 [TBC1D7] by phosphorylation.
  139968838 [IKBKB] inhibits the complex of 139959528 [TSC2] + 139983569 [TBC1D7] by phosphorylation.
  139969236 [DDIT4] activates the complex of 139959528 [TSC2] + 139983569 [TBC1D7].
  139973175 [DEPTOR] inhibits 139975837 [MTOR].
  139968571 [PTEN]/139968998 [PTEN] inhibits Phosphatidylinositol-3,4,5-trisphosphate by phosphorylation.
  Phosphatidylinositol-3,4,5-trisphosphate activates 139959355 [PDPK1].
  139959355 [PDPK1] activates 139971871 [AKT] by phosphorylation.
  139971871 [AKT] inhibits the complex of 139959528 [TSC2] + 139983569 [TBC1D7] by phosphorylation.
  139975837 [MTOR] binds 139979519 [RICTOR].
  139975837 [MTOR] activates 139962240 [RHOA]/139962241 [RHOA] and 139960659 [PRKCB] by phosphorylation.
  139979519 [RICTOR] binds 139963787 [MAPKAP1] and 139966626 [PRR5].
  139978387 [INSR] activates 139960256 [GRB2].
  139960256 [GRB2] activates 139970568 [SOS].
  139970568 [SOS] activates 139982370 [KRAS].
  139982370 [KRAS] activates 139961052 [BRAF].
  139961052 [BRAF] activates 139978253 [MAP2K1] by phosphorylation.
  139978253 [MAP2K1] activates 139980870 [ERK] by phosphorylation.
  139980870 [ERK] activates 139962945 [RPS6KA] by phosphorylation.
  139980870 [ERK] inhibits the complex of 139959528 [TSC2] + 139983569 [TBC1D7] by phosphorylation.
  139962945 [RPS6KA] inhibits the complex of 139959528 [TSC2] + 139983569 [TBC1D7] by phosphorylation.
  139975976 [PIK3CA_B_D]/139976304 [PIK3CA_B_D]/139982879 [PIK3R1_2_3] activates Phosphatidylinositol-3,4,5-trisphosphate.
  139975976 [PIK3CA_B_D]/139976304 [PIK3CA_B_D]/139982879 [PIK3R1_2_3] activates 139975837 [MTOR] by phosphorylation.

[Genes]
  139961776: wingless-type MMTV integration site family, member 2 [K00182]
  139976108: protein Wnt-4-like [K00408]
  139978724: protein Wnt-4-like [K00408]
  139961658: wingless-type MMTV integration site family, member 5 [K00444]
  139965018: wingless-type MMTV integration site family, member 6 [K00445]
  139961645: wingless-type MMTV integration site family, member 7 [K00572]
  139968847: protein Wnt-8b-like [K00714]
  139975976: phosphatidylinositol 4,5-bisphosphate 3-kinase catalytic subunit beta isoform-like [K00922; EC 2.7.1.153]
  139976304: phosphatidylinositol 4,5-bisphosphate 3-kinase catalytic subunit alpha isoform-like isoform X1 [K00922; EC 2.7.1.153]
  139965017: wingless-type MMTV integration site family, member 9 [K01064]
  139968571: phosphatidylinositol 3,4,5-trisphosphate 3-phosphatase and dual-specificity protein phosphatase PTEN-like [K01110; EC 3.1.3.16, 3.1.3.48, 3.1.3.67]
  139968998: phosphatidylinositol 3,4,5-trisphosphate 3-phosphatase and dual-specificity protein phosphatase PTEN-like [K01110; EC 3.1.3.16, 3.1.3.48, 3.1.3.67]
  139964454: wingless-type MMTV integration site family, member 10 [K01357]
  139962045: wingless-type MMTV integration site family, member 16 [K01558]
  139984259: V-type H+-transporting ATPase subunit H [K02144]
  139976896: V-type proton ATPase catalytic subunit A-like [K02145; EC 7.1.2.2]
  139967313: V-type proton ATPase subunit B [K02147]
  139983657: V-type H+-transporting ATPase subunit C [K02148]
  139972044: V-type H+-transporting ATPase subunit D [K02149]
  139971111: V-type H+-transporting ATPase subunit E [K02150]
  139966215: V-type H+-transporting ATPase subunit F [K02151]
  139964079: V-type H+-transporting ATPase subunit G [K02152]
  139976338: segment polarity protein dishevelled [K02353]
  139962985: frizzled 4 [K02354]
  139964822: frizzled 5/8 [K02375]
  139964637: frizzled 1/7 [K02432]
  139982879: phosphoinositide-3-kinase regulatory subunit alpha/beta/delta [K02649]
  139962793: frizzled 9/10 [K02842]
  139979203: small subunit ribosomal protein S6e [K02991]
  139977252: glycogen synthase kinase-3 beta-like isoform X1 [K03083; EC 2.7.11.26]
  139970568: son of sevenless [K03099]
  139965016: wingless-type MMTV integration site family, member 1 [K03209]
  139966868: translation initiation factor 4B [K03258]
  139974792: F-box and leucine-rich repeat protein 1 (S-phase kinase-associated protein 2) [K03875]
  139960256: growth factor receptor-bound protein 2-like isoform X1 [K04364]
  139961052: serine/threonine-protein kinase A-Raf-like isoform X1 [K04365; EC 2.7.11.1]
  139978253: dual specificity mitogen-activated protein kinase kinase 1-like [K04368; EC 2.7.12.2]
  139971148: ragulator complex protein LAMTOR3 [K04370]
  139980870: mitogen-activated protein kinase 1-like [K04371; EC 2.7.11.24]
  139962945: ribosomal protein S6 kinase alpha-3-like isoform X1 [K04373; EC 2.7.11.1]
  139971871: RAC-gamma serine/threonine-protein kinase-like [K04456; EC 2.7.11.1]
  139962240: ras-like GTP-binding protein RHO isoform X1 [K04513]
  139962241: ras-like GTP-binding protein RHO [K04513]
  139978387: insulin-like peptide receptor isoform X1 [K04527; EC 2.7.10.1]
  139980659: ribosomal protein S6 kinase beta-1-like [K04688; EC 2.7.11.1]
  139959355: 3-phosphoinositide-dependent protein kinase 1-like isoform X1 [K06276; EC 2.7.11.1]
  139977562: 5'-AMP-activated protein kinase catalytic subunit alpha-2-like [K07198; EC 2.7.11.31]
  139975837: serine/threonine-protein kinase mTOR-like [K07203; EC 2.7.11.1]
  139960595: regulatory associated protein of mTOR [K07204]
  139968657: eukaryotic translation initiation factor 4E binding protein 1 [K07205]
  139959528: tuberous sclerosis 2 [K07207]
  139966508: Ras homolog enriched in brain [K07208]
  139968838: inhibitor of nuclear factor kappa-B kinase subunit beta-like [K07209; EC 2.7.11.10]
  139976320: serine/threonine-protein kinase stk11-like [K07298; EC 2.7.11.1]
  139982370: GTPase KRas [K07827]
  139959637: target of rapamycin complex subunit LST8 [K08266]
  139979519: rapamycin-insensitive companion of mTOR [K08267]
  139981186: serine/threonine-protein kinase ULK2-like isoform X1 [K08269; EC 2.7.11.1]
  139969236: DNA-damage-inducible transcript 4 [K08270]
  139966321: STE20-related kinase adapter protein alpha [K08271]
  139974693: calcium binding protein 39 [K08272]
  139960375: folliculin [K09594]
  139981495: CAP-Gly domain-containing linker protein 1 [K10421]
  139959494: telomere length regulation protein [K11137]
  139961709: protein transport protein SEC13 [K14004]
  139965665: nucleoporin SEH1 [K14299]
  139974869: solute carrier family 38 (sodium-coupled neutral amino acid transporter), member 9 [K14995]
  139984220: phosphatidate phosphatase LPIN3-like isoform X1 [K15728; EC 3.1.3.4]
  139975043: Ras-related GTP-binding protein A/B [K16185]
  139984916: Ras-related GTP-binding protein C/D [K16186]
  139960659: protein kinase C-like isoform X1 [K19662; EC 2.7.11.13]
  139983569: TBC1 domain family member 7 [K20396]
  139979591: ragulator complex protein LAMTOR1 [K20397]
  139960633: ragulator complex protein LAMTOR2 [K20398]
  139974764: ragulator complex protein LAMTOR4 [K20399]
  139968816: folliculin-interacting protein 2 [K20401]
  139973175: DEP domain-containing mTOR-interacting protein [K20402]
  139976005: TELO2-interacting protein 1 [K20403]
  139961975: nitrogen permease regulator 2 [K20405]
  139960325: nitrogen permease regulator 3 [K20406]
  139959169: SEA/GATOR complex protein SEA4/MIOS [K20407]
  139958859: SEA/GATOR complex protein SEA2/WDR24 [K20408]
  139965326: SEA/GATOR complex protein SEA3/WDR59 [K20409]
  139963787: target of rapamycin complex 2 subunit MAPKAP1/AVO1 [K20410]
  139966626: proline-rich protein 5 [K20411]

The pathway described above: mTOR signaling pathway - Apostichopus japonicus (Japanese sea cucumber)
KEGG pathway ajj04150
Class: Environmental Information Processing > Signal transduction
